Organism: Rhodamnia argentea. Proteins placed by automatic annotation (unreviewed entries).

Sub-pathway: malonyl-CoA from acetyl-CoA
Step 1 of 1: biotin carboxylase (EC 6.3.4.14). Genes: LOC115753841 (A0A8B8QMX0)
  N(6)-biotinyl-L-lysyl-[protein] + hydrogencarbonate + ATP = N(6)-carboxybiotinyl-L-lysyl-[protein] + ADP + phosphate + H(+) [RHEA:13501]
Step 1 of 1: biotin carboxylase (EC 6.3.4.14); acetyl-CoA carboxylase (EC 6.4.1.2). Genes: LOC115748892 (A0A8B8Q2T2)
  N(6)-biotinyl-L-lysyl-[protein] + hydrogencarbonate + ATP = N(6)-carboxybiotinyl-L-lysyl-[protein] + ADP + phosphate + H(+) [RHEA:13501]
  hydrogencarbonate + acetyl-CoA + ATP = malonyl-CoA + ADP + phosphate + H(+) [RHEA:11308]
Step 1 of 1: acetyl-CoA carboxytransferase (EC 2.1.3.15). Genes: LOC115745718 (A0A8B8PQS3), LOC125312442 (A0A8B8PQS7)
  N(6)-carboxybiotinyl-L-lysyl-[protein] + acetyl-CoA = N(6)-biotinyl-L-lysyl-[protein] + malonyl-CoA [RHEA:54728]

Pathway: malonyl-CoA biosynthesis (lipid metabolism) in Rhodamnia argentea.
